Organism: Rattus norvegicus (translated from human by orthology)

Regulation collected from pathway and interaction resources:
1. A0A0G2JSI8 regulates transcription of [this gene product] [HTRIdb; PMID 20610535]
2. Nr1h3 induces transcription of [this gene product] [NTNU.Curated; PMID 15855229]

Target: Elovl1
Identifier: F7F9G6